Tetrahydrofolate biosynthesis in Clostridium isatidis

Class: Cofactor biosynthesis. Proteins placed by automatic annotation (unreviewed entries).

Sub-pathway: 2-amino-4-hydroxy-6-hydroxymethyl-7,8-dihydropteridine diphosphate from 7,8-dihydroneopterin triphosphate
Step 4 of 4: 2-amino-4-hydroxy-6-hydroxymethyldihydropteridine diphosphokinase (EC 2.7.6.3); dihydroneopterin aldolase (EC 4.1.2.25). Genes: BEN51_03060 (A0A343JAD5)
  6-hydroxymethyl-7,8-dihydropterin + ATP = (7,8-dihydropterin-6-yl)methyl diphosphate + AMP + H(+) [RHEA:11412]
  7,8-dihydroneopterin = 6-hydroxymethyl-7,8-dihydropterin + glycolaldehyde [RHEA:10540]

Sub-pathway: 7,8-dihydrofolate from 2-amino-4-hydroxy-6-hydroxymethyl-7,8-dihydropteridine diphosphate and 4-aminobenzoate
Step 1 of 2: dihydropteroate synthase (EC 2.5.1.15). Genes: BEN51_03055 (A0A343JAD4)
  (7,8-dihydropterin-6-yl)methyl diphosphate + 4-aminobenzoate = 7,8-dihydropteroate + diphosphate [RHEA:19949]

Sub-pathway: 5,6,7,8-tetrahydrofolate from 7,8-dihydrofolate
Step 1 of 1: dihydrofolate reductase (EC 1.5.1.3). Genes: BEN51_13110 (A0A343JFN0)
  (6S)-5,6,7,8-tetrahydrofolate + NADP(+) = 7,8-dihydrofolate + NADPH + H(+) [RHEA:15009]
